Clusters of the STRING functional association network
Organism: Felis catus

Mostly uncharacterized, incl. Spot 14 family, and Galactose binding lectin domain: CB4H12orf4, SH2D4B, KCNA6, TUT4, OLFML2A, MID1IP1, JRKL, GINM1, GLRA4, EDA2R, TMEM37, FBXO39, S100A5, RANGRF, ZBTB8A, TEPP, CXHXorf38, REP15, PAQR5, TMEM106C, EVA1C, THRSP, FCHSD2, PDZRN3, ZC4H2, ENSFCAP00000049089, OPHN1, GLIS2, LIN28A, LCTL
Mostly uncharacterized, incl. Spot 14 family, and RNA 3 uridylation: SH2D4B, TUT4, OLFML2A, MID1IP1, JRKL, GINM1, GLRA4, EDA2R, FBXO39, S100A5, RANGRF, ZBTB8A, CXHXorf38, PAQR5, THRSP, FCHSD2, PDZRN3, ZC4H2, OPHN1, LIN28A, LCTL
Mixed, incl. Spot 14 family, and RNA 3 uridylation: TUT4, MID1IP1, JRKL, GINM1, S100A5, ZBTB8A, CXHXorf38, PAQR5, THRSP, LIN28A, LCTL
Mixed, incl. Glycoside hydrolase family 1, active site, and Haemolysin-III related: GINM1, S100A5, CXHXorf38, PAQR5, LCTL
PRC1 complex: PCGF2, PHC1, BMI1, CBX2, RNF2, CBX4, CBX8
Mixed, incl. FCHSD, SH3 domain 1, and F-box only protein 31/39: SH2D4B, EDA2R, FBXO39, RANGRF, FCHSD2, PDZRN3
Mixed, incl. Galactose binding lectin domain, and Transmembrane protein 106: CB4H12orf4, KCNA6, REP15, TMEM106C, EVA1C, ENSFCAP00000049089
Mixed, incl. Peptidase C2, calpain family, and Motile cilium assembly: KPNA2, MTMR9, SNTN, WDCP, CASP12, LCA5L, DCSTAMP, ZNF229, M3WDP4_FELCA, CFAP54, TMEM212, LRGUK, CAPNS1, CDHR3, ITGB1BP2, CFAP221, CAPN14, CFAP69, M3WQP5_FELCA, MKRN1, SRI, MYCBP, ZNF792, SHISA8, GJC3, XKR6, CAPN9, TBX1, FAM216B, MRTFA, ENSFCAP00000031950, OCSTAMP, CAST, CAPN10, FMO2, ST8SIA6, ABRA, CAPN1, TMEM170A, LDLRAD1, TMEM177, LOC101081743, CAPN15, CAPN11, GCA, ENSFCAP00000055329, MTMR6, ECD, CAPN2, CAPN6, ENSFCAP00000058488, LOC102899222, ENSFCAP00000058804, LRRC72, MKRN3, CFAP47
Mixed, incl. Peptidase C2, calpain family, and Myotubularin-like phosphatase domain: KPNA2, MTMR9, WDCP, CASP12, LCA5L, ZNF229, M3WDP4_FELCA, LRGUK, CAPNS1, ITGB1BP2, CAPN14, CFAP69, MKRN1, SRI, MYCBP, ZNF792, GJC3, XKR6, CAPN9, MRTFA, CAST, CAPN10, ABRA, CAPN1, TMEM170A, LOC101081743, CAPN15, CAPN11, GCA, ENSFCAP00000055329, MTMR6, ECD, CAPN2, CAPN6, ENSFCAP00000058488, LOC102899222, LRRC72, MKRN3, CFAP47
Mixed, incl. Calpain large subunit, domain III superfamily, and Myotubularin-like phosphatase domain: KPNA2, MTMR9, CASP12, LCA5L, M3WDP4_FELCA, LRGUK, CAPNS1, ITGB1BP2, CAPN14, CFAP69, MKRN1, SRI, MYCBP, GJC3, XKR6, CAPN9, MRTFA, CAST, CAPN10, ABRA, CAPN1, TMEM170A, LOC101081743, CAPN11, GCA, ENSFCAP00000055329, MTMR6, ECD, CAPN2, CAPN6, ENSFCAP00000058488, LRRC72, MKRN3, CFAP47
Mixed, incl. Calcium-dependent cysteine-type endopeptidase activity, and Myotubularin-like phosphatase domain: KPNA2, MTMR9, CASP12, LCA5L, M3WDP4_FELCA, LRGUK, CAPNS1, CAPN14, CFAP69, MKRN1, SRI, MYCBP, XKR6, CAPN9, MRTFA, CAST, CAPN10, CAPN1, LOC101081743, CAPN11, GCA, ENSFCAP00000055329, MTMR6, ECD, CAPN2, ENSFCAP00000058488, LRRC72, MKRN3, CFAP47
Calcium-dependent cysteine-type endopeptidase activity, and AIM2 inflammasome complex: CASP12, M3WDP4_FELCA, CAPNS1, CAPN14, CAPN9, CAST, CAPN10, CAPN1, CAPN11, GCA, CAPN2
Calpain complex, and Ligase regulator activity: M3WDP4_FELCA, CAPNS1, CAPN14, CAPN9, CAST
Mixed, incl. Myotubularin-like phosphatase domain, and Intracellular transport of virus: KPNA2, MTMR9, LCA5L, LRGUK, CFAP69, MYCBP, XKR6, MRTFA, LOC101081743, ENSFCAP00000055329, MTMR6, ENSFCAP00000058488, LRRC72, CFAP47
Mixed, incl. Guanylate kinase activity, and Response to odorant: LRGUK, CFAP69, MYCBP, ENSFCAP00000055329, LRRC72
Myotubularin-like phosphatase domain, and Lebercilin-like: MTMR9, LCA5L, XKR6, LOC101081743, MTMR6
Mixed, incl. Costars domain, and Calpain C2 domain: ITGB1BP2, GJC3, ABRA, TMEM170A, CAPN6
Mixed, incl. Peptidase C2, calpain family, and Disease: WDCP, ZNF229, ZNF792, CAPN15, LOC102899222
Mixed, incl. DC-STAMP-like protein, and Sperm connecting piece: SNTN, DCSTAMP, CFAP54, TMEM212, CDHR3, CFAP221, M3WQP5_FELCA, SHISA8, TBX1, FAM216B, ENSFCAP00000031950, OCSTAMP, FMO2, ST8SIA6, LDLRAD1, TMEM177, ENSFCAP00000058804
Mixed, incl. DC-STAMP-like protein, and Sperm connecting piece: DCSTAMP, CFAP54, TMEM212, M3WQP5_FELCA, TBX1, FAM216B, OCSTAMP, FMO2, ST8SIA6, ENSFCAP00000058804
DC-STAMP-like protein, and FAM216B protein family: DCSTAMP, FAM216B, OCSTAMP, FMO2, ST8SIA6
Mixed, incl. Fibrous sheath-interacting protein 2, and Sperm connecting piece: CFAP54, TMEM212, M3WQP5_FELCA, TBX1, ENSFCAP00000058804
Mixed, incl. Zinc finger C2HC domain-containing protein, and Wnt and FGF inhibitory regulator: SNTN, CDHR3, CFAP221, SHISA8, ENSFCAP00000031950, LDLRAD1, TMEM177
Mixed, incl. Atypical dual specificity phosphatase, subfamily B, and Purine 5-nucleotidase: PSME3IP1, TTC33, PPM1M, PPM1G, NT5DC3, MAGED2, DUSP21, MAP7D2, ENSFCAP00000037059, NT5DC2, BMERB1, DAP, SYT17
Atypical dual specificity phosphatase, subfamily B, and 5 nucleotidase family: PPM1M, MAGED2, DUSP21, ENSFCAP00000037059, NT5DC2
Mostly uncharacterized, incl. Ciliary rootlet component, centrosome cohesion, and Domain in the Doublecortin (DCX) gene product: NOL8, CCDC152, NT5DC4, CEP250, SCP2D1, FNDC5, SEBOX, RNF112, P4HTM, CROCC, IGSF3, ACSBG2, NT5DC1, NTAN1, TMEM82, DCDC2, METRNL, TBX22, ZNF638, TEDC1, NEURL1B, PDXDC1, CEP41, TEDC2, SPATA3, DCDC2C, CFAP36, SH3BP4, CEP78, CROCC2, LHFPL3, CALN1
Mostly uncharacterized, incl. Domain in the Doublecortin (DCX) gene product, and protein-N-terminal asparagine amidohydrolase activity: NOL8, CEP250, SCP2D1, SEBOX, ACSBG2, NTAN1, TMEM82, DCDC2, TBX22, ZNF638, PDXDC1, CEP41, SPATA3, DCDC2C, CFAP36, SH3BP4, CEP78, LHFPL3
Mixed, incl. Domain in the Doublecortin (DCX) gene product, and DNA clamp unloader activity: CEP250, SEBOX, TMEM82, DCDC2, TBX22, ZNF638, CEP41, SPATA3, DCDC2C, CFAP36, SH3BP4, CEP78
Mixed, incl. DNA clamp unloader activity, and ZU5 domain: TMEM82, CEP41, SPATA3, SH3BP4, CEP78
Domain in the Doublecortin (DCX) gene product, and The ARF-like 2 binding protein BART: SEBOX, DCDC2, TBX22, DCDC2C, CFAP36
Mixed, incl. protein-N-terminal asparagine amidohydrolase activity, and SCP-2 sterol transfer family: NOL8, SCP2D1, ACSBG2, NTAN1, PDXDC1, LHFPL3
Mixed, incl. Subapical part of cell, and Domain in neuralized proteins: FNDC5, RNF112, CROCC, IGSF3, METRNL, TEDC1, NEURL1B, TEDC2, CROCC2, CALN1
Mixed, incl. Subapical part of cell, and G1 to G0 transition involved in cell differentiation: FNDC5, RNF112, IGSF3, METRNL, CROCC2
Mostly uncharacterized, incl. Protein FAM78, and Ferlin A-domain: NEK10, KIAA0930, TMEM247, VWA8, ACCSL, ECEL1, PRRG3, DOK5, TMEM181, MYOF, DEFB112, UBE4A, ARPP21, FAM149A, TAGAP, FAM78A, AGBL3, SLC26A10, GDF10, R3HCC1, SIDT2, ZNF629, TCF23, FAM78B, ST8SIA3, TCF24, FER1L5, ZNF787, PHYHIP, CCDC116, PAPLN, ANGPTL1
Mixed, incl. Protein FAM78, and Ferlin A-domain: NEK10, KIAA0930, TMEM247, VWA8, MYOF, UBE4A, ARPP21, FAM149A, FAM78A, AGBL3, GDF10, R3HCC1, SIDT2, ZNF629, FAM78B, FER1L5, ZNF787, PAPLN, ANGPTL1
Mixed, incl. Protein FAM78, and Ferlin A-domain: NEK10, KIAA0930, VWA8, MYOF, UBE4A, ARPP21, FAM78A, GDF10, SIDT2, ZNF629, FAM78B, FER1L5, ZNF787
Mixed, incl. Protein FAM78, and SID1 transmembrane family: UBE4A, FAM78A, SIDT2, ZNF629, ZNF787
Mixed, incl. Ferlin A-domain, and Protein FAM78: NEK10, VWA8, MYOF, GDF10, FAM78B, FER1L5
Mixed, incl. Protein FAM149, and Coiled-coil domain-containing protein R3HC1/R3HCL: TMEM247, FAM149A, AGBL3, R3HCC1, PAPLN, ANGPTL1
Mostly uncharacterized, incl. Wnt-binding factor required for Wnt secretion, and Phytanoyl-CoA hydroxylase-interacting protein-like: ACCSL, ECEL1, PRRG3, DOK5, TMEM181, DEFB112, TAGAP, SLC26A10, TCF23, ST8SIA3, TCF24, PHYHIP, CCDC116
